Lipoprotein biosynthesis (diacylglyceryl transfer) in Polynucleobacter antarcticus

Class: Protein modification. Proteins placed by automatic annotation (unreviewed entries).

Member: phosphatidylglycerol--prolipoprotein diacylglyceryl transferase (EC 2.5.1.145). Genes: lgt (DCO16_02810, A0A6M9PQF7)
  L-cysteinyl-[prolipoprotein] + a 1,2-diacyl-sn-glycero-3-phospho-(1'-sn-glycerol) = an S-1,2-diacyl-sn-glyceryl-L-cysteinyl-[prolipoprotein] + sn-glycerol 1-phosphate + H(+) [RHEA:56712]
